Organism: Schrenkiella parvula
Source: MapMan bin assignment (PLAZA 5.0)

Genes assigned to this bin (1):
- Sp1g21950

MapMan bin: Protein homeostasis > ubiquitin-proteasome system > ubiquitin-fold protein conjugation > Cullin-based ubiquitylation complexes > CUL3-BTB E3 ubiquitin ligase complexes > scaffold component CUL3
Identifier: 19.2.2.8.2.1
Parent bin: Protein homeostasis > ubiquitin-proteasome system > ubiquitin-fold protein conjugation > Cullin-based ubiquitylation complexes > CUL3-BTB E3 ubiquitin ligase complexes
